MapMan bin: Protein homeostasis > ubiquitin-proteasome system > ubiquitin-fold protein deconjugation > SUMO deconjugation > protease (SPF)
Species: Brachypodium distachyon
Database: MapMan bin assignment (PLAZA 5.0)
Identifier: 19.2.3.2.2
Parent bin: Protein homeostasis > ubiquitin-proteasome system > ubiquitin-fold protein deconjugation > SUMO deconjugation

Genes assigned to this bin (1):
- LOC100829908 (probable ubiquitin-like-specific protease 2A)
